Glyma.15G022800 targets
Glycine max, PlantRegMap

Method: promoter motif matches that lie in conserved elements or pass the FunTFBS conservation filter

Targets with a functional binding site (FunTFBS) (194):
Glyma.01G054400, Glyma.01G070000, Glyma.01G086300, Glyma.01G149400, Glyma.01G167500, Glyma.01G173100, Glyma.01G230400, Glyma.01G240600, Glyma.02G040600, Glyma.02G045100, Glyma.02G049300, Glyma.02G050100, Glyma.02G116600, Glyma.02G121800, Glyma.02G147200, Glyma.02G201500, Glyma.02G302100, Glyma.03G118000, Glyma.03G146200, Glyma.03G177800, Glyma.03G183700, Glyma.03G186800, Glyma.03G213400, Glyma.03G227100, Glyma.03G231300,
Glyma.03G254000, Glyma.03G255000, Glyma.04G013700, Glyma.04G017000, Glyma.04G060800, Glyma.04G151000, Glyma.04G192300, Glyma.04G207500, Glyma.04G210200, Glyma.04G235800, Glyma.05G004800, Glyma.05G013200, Glyma.05G017100, Glyma.05G020600, Glyma.05G049100, Glyma.05G067300, Glyma.05G067400, Glyma.05G083000, Glyma.05G107300, Glyma.05G129800, Glyma.05G215600, Glyma.05G217600, Glyma.05G231700, Glyma.05G232100, Glyma.06G037300,
Glyma.06G080100, Glyma.06G108300, Glyma.06G123200, Glyma.06G125800, Glyma.06G195800, Glyma.06G199500, Glyma.06G254600, Glyma.06G285800, Glyma.07G008400, Glyma.07G012800, Glyma.07G053900, Glyma.07G087800, Glyma.07G100900, Glyma.07G110000, Glyma.07G123500, Glyma.07G160500, Glyma.07G195200, Glyma.07G208300, Glyma.07G258000, Glyma.07G263400, Glyma.08G039500, Glyma.08G040500, Glyma.08G104300, Glyma.08G147100, Glyma.08G153800,
Glyma.08G162300, Glyma.08G169000, Glyma.08G194900, Glyma.08G201400, Glyma.08G272700, Glyma.08G302000, Glyma.08G323000, Glyma.09G095800, Glyma.09G144400, Glyma.09G152200, Glyma.09G205600, Glyma.09G206000, Glyma.10G001800, Glyma.10G084100, Glyma.10G111800, Glyma.10G125000, Glyma.10G132200, Glyma.10G143900, Glyma.10G166500, Glyma.10G198700, Glyma.10G214100, Glyma.10G214200, Glyma.10G229700, Glyma.11G045100, Glyma.11G054600,
Glyma.11G066800, Glyma.11G113700, Glyma.11G186100, Glyma.11G192300, Glyma.11G192700, Glyma.11G230300, Glyma.11G232300, Glyma.11G240800, Glyma.11G256600, Glyma.12G040800, Glyma.12G083000, Glyma.12G091200, Glyma.12G107100, Glyma.12G142600, Glyma.12G172900, Glyma.12G202000, Glyma.12G224100, Glyma.13G003500, Glyma.13G031100, Glyma.13G034800, Glyma.13G079700, Glyma.13G096100, Glyma.13G184500, Glyma.13G189300, Glyma.13G209400,
Glyma.13G214700, Glyma.13G219900, Glyma.13G242100, Glyma.13G248900, Glyma.13G339600, Glyma.14G011700, Glyma.14G012100, Glyma.14G028800, Glyma.14G093700, Glyma.14G152800, Glyma.14G160900, Glyma.14G168400, Glyma.14G179200, Glyma.14G197500, Glyma.15G022400, Glyma.15G025800, Glyma.15G053600, Glyma.15G053900, Glyma.15G065100, Glyma.15G085600, Glyma.15G091600, Glyma.15G132500, Glyma.15G177200, Glyma.15G182000, Glyma.15G209800,
Glyma.15G227100, Glyma.15G262500, Glyma.15G272200, Glyma.16G001000, Glyma.16G022900, Glyma.16G114900, Glyma.16G133000, Glyma.16G147500, Glyma.16G161400, Glyma.16G176900, Glyma.16G179800, Glyma.16G198400, Glyma.17G027900, Glyma.17G049200, Glyma.17G134200, Glyma.17G138800, Glyma.17G193500, Glyma.17G243500, Glyma.17G249200, Glyma.18G036700, Glyma.18G040300, Glyma.18G043900, Glyma.18G048900, Glyma.18G071600, Glyma.18G116800,
Glyma.18G128200, Glyma.18G143600, Glyma.18G177400, Glyma.18G194000, Glyma.18G220300, Glyma.18G244300, Glyma.19G000300, Glyma.19G081000, Glyma.19G118000, Glyma.19G124600, Glyma.19G251400, Glyma.19G256700, Glyma.20G065700, Glyma.20G086000, Glyma.20G087300, Glyma.20G109600, Glyma.20G118800, Glyma.20G121200, Glyma.20G163000

Targets with a motif in a conserved element (674):
Glyma.13G299000, Glyma.15G203600, Glyma.05G212300, Glyma.13G171200, Glyma.17G091800, Glyma.20G208000, Glyma.05G163600, Glyma.02G067600, Glyma.08G085200, Glyma.16G006100, Glyma.13G164800, Glyma.U017800, Glyma.20G062000, Glyma.18G123500, Glyma.08G257600, Glyma.02G212400, Glyma.03G064200, Glyma.02G001800, Glyma.07G000100, Glyma.13G248200, Glyma.14G087600, Glyma.16G042300, Glyma.10G288100, Glyma.08G054700, Glyma.09G224100,
Glyma.05G159000, Glyma.16G091300, Glyma.04G164200, Glyma.10G078500, Glyma.20G014400, Glyma.07G147700, Glyma.01G047400, Glyma.14G145700, Glyma.10G027900, Glyma.10G010000, Glyma.19G143800, Glyma.19G103400, Glyma.04G197300, Glyma.06G063800, Glyma.09G126400, Glyma.12G037100, Glyma.10G105100, Glyma.01G174600, Glyma.13G215000, Glyma.10G241900, Glyma.17G192800, Glyma.11G064100, Glyma.08G282200, Glyma.11G106100, Glyma.07G131000,
Glyma.01G105700, Glyma.05G138700, Glyma.02G093400, Glyma.02G244700, Glyma.03G243600, Glyma.20G014600, Glyma.08G322300, Glyma.13G259100, Glyma.18G054000, Glyma.14G027100, Glyma.10G163500, Glyma.15G258100, Glyma.01G019300, Glyma.05G034100, Glyma.17G089800, Glyma.20G221300, Glyma.13G191000, Glyma.20G071400, Glyma.17G076400, Glyma.06G061400, Glyma.17G126000, Glyma.08G014800, Glyma.07G223000, Glyma.06G102500, Glyma.10G164100,
Glyma.13G317200, Glyma.08G310100, Glyma.17G013700, Glyma.07G168100, Glyma.11G097400, Glyma.03G143100, Glyma.16G107400, Glyma.07G034400, Glyma.06G076200, Glyma.09G149100, Glyma.15G262800, Glyma.13G048400, Glyma.14G102400, Glyma.09G267100, Glyma.11G244200, Glyma.03G165600, Glyma.06G201500, Glyma.02G009200, Glyma.02G285900, Glyma.04G120000, Glyma.16G025800, Glyma.08G148900, Glyma.11G037900, Glyma.10G029000, Glyma.11G239600,
Glyma.09G113500, Glyma.15G245500, Glyma.10G159200, Glyma.01G119500, Glyma.13G166300, Glyma.01G017300, Glyma.18G183700, Glyma.02G237000, Glyma.07G098400, Glyma.07G102500, Glyma.04G188500, Glyma.10G053000, Glyma.06G314700, Glyma.18G288800, Glyma.U021300, Glyma.02G209000, Glyma.14G210000, Glyma.15G135600, Glyma.12G135900, Glyma.05G060300, Glyma.14G016300, Glyma.14G224200, Glyma.05G135300, Glyma.13G261000, Glyma.19G261000,
Glyma.20G212800, Glyma.08G122400, Glyma.19G043400, Glyma.11G053800, Glyma.16G005300, Glyma.16G117500, Glyma.05G231000, Glyma.10G037700, Glyma.18G102700, Glyma.14G115800, Glyma.12G094800, Glyma.11G202500, Glyma.02G204900, Glyma.05G197600, Glyma.09G010600, Glyma.06G114900, Glyma.06G256800, Glyma.06G252400, Glyma.10G103700, Glyma.17G035900, Glyma.20G157600, Glyma.02G124300, Glyma.10G037600, Glyma.04G184500, Glyma.15G179300,
Glyma.17G093700, Glyma.14G035500, Glyma.06G313300, Glyma.18G005100, Glyma.09G272500, Glyma.20G185900, Glyma.12G071700, Glyma.01G074200, Glyma.05G165700, Glyma.01G172500, Glyma.05G187300, Glyma.03G002800, Glyma.20G013500, Glyma.05G183200, Glyma.10G285000, Glyma.07G192700, Glyma.12G207200, Glyma.10G244000, Glyma.14G039700, Glyma.03G195100, Glyma.18G133000, Glyma.14G091000, Glyma.18G213100, Glyma.17G081300, Glyma.01G000300,
Glyma.03G037700, Glyma.13G183700, Glyma.11G072100, Glyma.06G283800, Glyma.11G216200, Glyma.02G215400, Glyma.15G226000, Glyma.06G083500, Glyma.03G105000, Glyma.08G124600, Glyma.14G220400, Glyma.14G096200, Glyma.07G010700, Glyma.11G247100, Glyma.09G100300, Glyma.19G054300, Glyma.03G262100, Glyma.U029500, Glyma.10G006400, Glyma.03G061500, Glyma.13G290000, Glyma.03G082800, Glyma.08G302900, Glyma.16G019400, Glyma.05G245900,
Glyma.15G085000, Glyma.04G209700, Glyma.13G316600, Glyma.02G128700, Glyma.17G073100, Glyma.15G245800, Glyma.07G240700, Glyma.18G132600, Glyma.08G298400, Glyma.10G099200, Glyma.03G229200, Glyma.17G237400, Glyma.03G083200, Glyma.20G006000, Glyma.14G151500, Glyma.01G187600, Glyma.U039200, Glyma.U039100, Glyma.13G290700, Glyma.12G204900, Glyma.02G219600, Glyma.08G141000, Glyma.01G087500, Glyma.16G177600, Glyma.06G209100,
Glyma.12G210400, Glyma.09G099700, Glyma.02G196300, Glyma.07G138700, Glyma.02G099500, Glyma.17G050200, Glyma.07G105900, Glyma.08G116800, Glyma.17G208400, Glyma.05G241900, Glyma.10G146200, Glyma.08G173900, Glyma.07G089300, Glyma.18G218000, Glyma.04G012900, Glyma.06G086400, Glyma.07G136700, Glyma.02G054800, Glyma.13G343500, Glyma.04G133900, Glyma.10G266100, Glyma.04G045900, Glyma.17G102200, Glyma.04G201900, Glyma.10G038800,
Glyma.13G108500, Glyma.13G219200, Glyma.18G214000, Glyma.09G266300, Glyma.17G114200, Glyma.03G105100, Glyma.13G239600, Glyma.18G155700, Glyma.04G033900, Glyma.16G166500, Glyma.05G107700, Glyma.15G234800, Glyma.13G227300, Glyma.15G149800, Glyma.05G035500, Glyma.15G164000, Glyma.03G195200, Glyma.17G025700, Glyma.12G010300, Glyma.15G086200, Glyma.17G223500, Glyma.09G030500, Glyma.18G070500, Glyma.19G006000, Glyma.13G228800,
Glyma.15G188300, Glyma.12G183300, Glyma.15G169500, Glyma.15G082400, Glyma.05G165900, Glyma.16G015700, Glyma.12G022900, Glyma.08G206100, Glyma.18G105800, Glyma.10G211800, Glyma.17G210200, Glyma.04G081800, Glyma.13G170300, Glyma.03G206900, Glyma.05G117000, Glyma.15G224600, Glyma.04G245500, Glyma.08G134100, Glyma.02G253000, Glyma.16G186900, Glyma.17G000800, Glyma.10G215000, Glyma.18G099300, Glyma.06G037200, Glyma.11G075400,
Glyma.14G211900, Glyma.11G060900, Glyma.19G126300, Glyma.11G183400, Glyma.10G250300, Glyma.15G269900, Glyma.17G051900, Glyma.11G071000, Glyma.17G135500, Glyma.09G041000, Glyma.08G183400, Glyma.19G180000, Glyma.17G064200, Glyma.06G269600, Glyma.07G110700, Glyma.06G087700, Glyma.03G135100, Glyma.01G165700, Glyma.02G306800, Glyma.06G243000, Glyma.20G211300, Glyma.08G164300, Glyma.07G075300, Glyma.15G039300, Glyma.07G138800,
Glyma.14G128400, Glyma.10G290700, Glyma.14G160100, Glyma.10G062400, Glyma.17G169200, Glyma.05G108600, Glyma.05G125300, Glyma.15G078800, Glyma.20G245300, Glyma.17G161700, Glyma.13G039100, Glyma.20G168100, Glyma.14G174600, Glyma.04G085000, Glyma.11G212400, Glyma.05G031400, Glyma.01G096000, Glyma.17G181300, Glyma.16G007600, Glyma.06G150100, Glyma.02G095800, Glyma.18G165800, Glyma.04G159300, Glyma.08G098300, Glyma.13G258600,
Glyma.06G073000, Glyma.09G096000, Glyma.11G254500, Glyma.04G183700, Glyma.12G023400, Glyma.10G113100, Glyma.03G195500, Glyma.17G005800, Glyma.17G052500, Glyma.15G033600, Glyma.15G229700, Glyma.03G223800, Glyma.17G083300, Glyma.03G079200, Glyma.20G164000, Glyma.01G238500, Glyma.13G352100, Glyma.10G287300, Glyma.04G036800, Glyma.15G007600, Glyma.05G014600, Glyma.07G239600, Glyma.03G008100, Glyma.02G013500, Glyma.07G248400,
Glyma.13G102800, Glyma.12G140100, Glyma.02G026900, Glyma.11G130600, Glyma.10G249800, Glyma.13G207100, Glyma.10G229200, Glyma.19G132300, Glyma.07G032100, Glyma.13G052000, Glyma.06G178600, Glyma.16G017900, Glyma.13G244300, Glyma.10G098600, Glyma.10G195000, Glyma.07G261500, Glyma.05G020200, Glyma.07G036500, Glyma.06G253600, Glyma.17G178800, Glyma.14G166100, Glyma.17G207000, Glyma.01G044600, Glyma.14G164700, Glyma.20G018700,
Glyma.U025200, Glyma.12G089100, Glyma.15G255100, Glyma.01G014800, Glyma.09G067900, Glyma.07G035300, Glyma.03G085700, Glyma.04G199300, Glyma.19G110200, Glyma.11G174900, Glyma.02G009300, Glyma.13G270900, Glyma.06G031800, Glyma.19G111900, Glyma.12G219900, Glyma.10G282500, Glyma.13G081000, Glyma.18G041900, Glyma.07G136800, Glyma.19G221000, Glyma.12G161700, Glyma.02G146100, Glyma.05G235700, Glyma.16G086100, Glyma.03G124300,
Glyma.20G027500, Glyma.20G191400, Glyma.04G063100, Glyma.12G177200, Glyma.06G166200, Glyma.18G091600, Glyma.07G060400, Glyma.17G123900, Glyma.13G196000, Glyma.10G031000, Glyma.11G246900, Glyma.18G015900, Glyma.17G198300, Glyma.01G183200, Glyma.07G140900, Glyma.10G161500, Glyma.16G088500, Glyma.15G268000, Glyma.18G259300, Glyma.11G168100, Glyma.01G189700, Glyma.17G068700, Glyma.19G062000, Glyma.18G028500, Glyma.12G224000,
Glyma.01G069500, Glyma.15G274000, Glyma.03G078400, Glyma.16G054500, Glyma.02G100700, Glyma.02G096300, Glyma.15G082900, Glyma.11G045700, Glyma.05G175900, Glyma.14G136300, Glyma.19G093700, Glyma.10G098500, Glyma.15G242800, Glyma.15G144500, Glyma.14G045300, Glyma.06G267000, Glyma.15G263000, Glyma.16G019500, Glyma.02G159700, Glyma.15G110400, Glyma.20G035300, Glyma.14G020100, Glyma.04G062700, Glyma.19G059600, Glyma.06G109000,
Glyma.08G026400, Glyma.19G122200, Glyma.11G172800, Glyma.02G101400, Glyma.15G123500, Glyma.04G150700, Glyma.06G147500, Glyma.09G002000, Glyma.08G158400, Glyma.02G296000, Glyma.07G225300, Glyma.03G004400, Glyma.12G006300, Glyma.19G087700, Glyma.10G028400, Glyma.05G029000, Glyma.02G072700, Glyma.17G022800, Glyma.01G239200, Glyma.17G072200, Glyma.01G095600, Glyma.13G309500, Glyma.17G167700, Glyma.12G051600, Glyma.12G069000,
Glyma.17G172000, Glyma.16G022200, Glyma.01G053400, Glyma.10G165000, Glyma.01G136400, Glyma.20G012400, Glyma.17G033000, Glyma.10G275000, Glyma.10G107600, Glyma.16G166300, Glyma.08G036200, Glyma.18G019300, Glyma.13G083400, Glyma.02G104200, Glyma.14G090700, Glyma.03G138200, Glyma.11G136500, Glyma.U015800, Glyma.14G091200, Glyma.20G099400, Glyma.09G211900, Glyma.09G210900, Glyma.01G169400, Glyma.10G041700, Glyma.08G298800,
Glyma.15G000200, Glyma.13G061200, Glyma.13G157000, Glyma.20G166800, Glyma.20G223000, Glyma.18G089300, Glyma.11G039400, Glyma.08G123400, Glyma.13G125900, Glyma.10G123100, Glyma.10G010700, Glyma.04G042100, Glyma.09G208100, Glyma.06G248100, Glyma.06G049400, Glyma.14G205600, Glyma.10G225100, Glyma.02G239600, Glyma.05G025700, Glyma.08G206700, Glyma.01G014700, Glyma.16G106900, Glyma.13G167700, Glyma.15G258000, Glyma.09G129800,
Glyma.08G161500, Glyma.08G148500, Glyma.20G181200, Glyma.09G074300, Glyma.08G004000, Glyma.09G095200, Glyma.12G002800, Glyma.05G230100, Glyma.10G070900, Glyma.15G092500, Glyma.07G251100, Glyma.08G330400, Glyma.20G026700, Glyma.08G053700, Glyma.11G024700, Glyma.13G327900, Glyma.13G117400, Glyma.15G212000, Glyma.13G170000, Glyma.12G039800, Glyma.04G050700, Glyma.12G208000, Glyma.13G318600, Glyma.10G123200, Glyma.15G149900,
Glyma.07G233700, Glyma.11G000400, Glyma.18G047400, Glyma.09G167400, Glyma.03G115400, Glyma.08G258100, Glyma.16G189300, Glyma.01G239300, Glyma.06G168600, Glyma.06G040900, Glyma.03G229000, Glyma.18G090900, Glyma.20G144400, Glyma.05G031500, Glyma.20G133900, Glyma.10G124400, Glyma.09G207300, Glyma.13G294700, Glyma.06G199700, Glyma.02G167300, Glyma.13G205000, Glyma.13G274800, Glyma.09G234200, Glyma.20G060400, Glyma.16G152200,
Glyma.02G281100, Glyma.20G043700, Glyma.03G185400, Glyma.13G309600, Glyma.15G244100, Glyma.13G182700, Glyma.13G093800, Glyma.16G013500, Glyma.17G063600, Glyma.14G197200, Glyma.04G046600, Glyma.11G239100, Glyma.20G148600, Glyma.09G187700, Glyma.02G170800, Glyma.02G016700, Glyma.04G244300, Glyma.11G066700, Glyma.13G000600, Glyma.02G070600, Glyma.11G096900, Glyma.12G105100, Glyma.17G059400, Glyma.20G217300, Glyma.19G033400,
Glyma.18G282000, Glyma.06G036100, Glyma.11G056300, Glyma.10G100400, Glyma.01G169600, Glyma.04G078300, Glyma.12G228800, Glyma.09G013300, Glyma.06G026100, Glyma.02G096800, Glyma.07G163900, Glyma.17G047500, Glyma.17G042500, Glyma.05G104800, Glyma.07G107300, Glyma.18G302300, Glyma.03G139700, Glyma.18G009000, Glyma.04G233800, Glyma.09G225400, Glyma.02G107600, Glyma.14G208500, Glyma.07G261800, Glyma.16G005900, Glyma.18G089900,
Glyma.08G119800, Glyma.04G091600, Glyma.07G049300, Glyma.15G260000, Glyma.20G111800, Glyma.09G177500, Glyma.10G249300, Glyma.17G136200, Glyma.03G064600, Glyma.11G204200, Glyma.13G287700, Glyma.18G216600, Glyma.08G362700, Glyma.19G098000, Glyma.08G191400, Glyma.03G004700, Glyma.13G109500, Glyma.14G134600, Glyma.20G150300, Glyma.07G216600, Glyma.09G114300, Glyma.03G224400, Glyma.06G182200, Glyma.05G053800
